One subsystem of 2763061.3 (emmamglass/ProbioticsAndWomensHealth), a genome-scale metabolic model of Roseburia lenta: 3 reactions and 4 genes.
The model file names no subsystems; reactions are grouped by the subsystem or pathway that their identifiers have in BiGG, VMH, KEGG or MetaCyc, so a group may be only a fragment of its pathway.
Identifiers like wci:WS105_0555 are KEGG genes, often of other species, which seem to stand in for this genome's matching genes.

- BIOT + ATP => Biotinyl-5-AMP + PPi in the cytosol. Biotin:CoA ligase (AMP-forming) (EC 6.2.1.11, 6.3.4.10, 6.3.4.11), encoded by wci:WS105_0555 or pxv:FXF36_03750 or cthi:THC_0273.
- Apo-[carboxylase] + Biotinyl-5-AMP <=> Holo-[carboxylase] + AMP + 2 H+ in the cytosol. Biotinyl-5'-AMP:apo-[carboxylase] ligase (AMP-forming) (EC 6.3.4.10, 6.3.4.11, 6.3.4.15), encoded by wci:WS105_0555 or pxv:FXF36_03750 or cthi:THC_0273.
- S-Adenosyl-L-methionine + Malonyl-CoA <=> Malonyl-CoA methyl ester + S-Adenosyl-homocysteine in the cytosol. S-Adenosyl-L-Methionine:Malonyl-Coa O-Methyltransferase (EC 2.1.1.197), encoded by glo:Glov_1664.

Genes: wci:WS105_0555, pxv:FXF36_03750, cthi:THC_0273, glo:Glov_1664

Subsystem: Biotin metabolism